Fructose and mannose metabolism - Borreliella garinii CIP 103362
KEGG pathway bgc00051
Organism: Borreliella garinii CIP 103362 (Prokaryotes > Bacteria > Spirochaetota > Borreliella)
Projected from a reference pathway through KEGG orthologs, so not all of it need apply to this organism.
Class: Metabolism > Carbohydrate metabolism

GDP-Man biosynthesis, Fru-6P => GDP-Man (module M01000, partly present):
(1) D-Fructose 6-phosphate <=> D-Mannose 6-phosphate. D-Mannose 6-phosphate <=> D-Fructose 6-phosphate (R00772, EC 5.3.1.8). Catalysed by mannose-6-phosphate isomerase: BLA33_02265.
(2) D-Mannose 6-phosphate <=> D-Mannose 1-phosphate (R01818, EC 5.4.2.8). Catalysed by phosphomannomutase: BLA33_00050.
(3) D-Mannose 1-phosphate => GDP-mannose. Reaction R00885. No gene is listed for this step.

Further reactions:
  D-Fructose 6-phosphate => D-Fructose 1,6-bisphosphate. ATP + D-Fructose 6-phosphate <=> ADP + D-Fructose 1,6-bisphosphate (R00756, EC 2.7.1.11). Catalysed by 6-phosphofructokinase 1: BLA33_00595.
  D-Fructose 6-phosphate <=> D-Fructose 1,6-bisphosphate. Diphosphate + D-Fructose 6-phosphate <=> Orthophosphate + D-Fructose 1,6-bisphosphate (R00764, EC 2.7.1.90). Catalysed by diphosphate-dependent phosphofructokinase: BLA33_04175.
  D-Fructose 1,6-bisphosphate <=> D-Glyceraldehyde 3-phosphate. D-Fructose 1,6-bisphosphate <=> Glycerone phosphate + D-Glyceraldehyde 3-phosphate (R01068, EC 4.1.2.13). Catalysed by fructose-bisphosphate aldolase, class II: BLA33_02060.
  D-Glyceraldehyde 3-phosphate <=> Glycerone phosphate (R01015, EC 5.3.1.1). Catalysed by triosephosphate isomerase (TIM): BLA33_04005.
  D-Fructose 1-phosphate <=> Glycerone phosphate + D-Glyceraldehyde (R02568, EC 4.1.2.13). Catalysed by fructose-bisphosphate aldolase, class II: BLA33_02060.
  D-Fructose 1-phosphate => D-Fructose 1,6-bisphosphate. ATP + D-Fructose 1-phosphate <=> ADP + D-Fructose 1,6-bisphosphate (R13203, EC 2.7.1.56). Catalysed by 1-phosphofructokinase: BLA33_01090.
  D-Fructose => D-Fructose 1-phosphate. Protein N(pi)-phospho-L-histidine + D-Fructose <=> Protein histidine + D-Fructose 1-phosphate (R03232, EC 2.7.1.202). Catalysed by fructose PTS system EIIBC or EIIC component: BLA33_02260, BLA33_01095.
